Sulfur metabolism in Loktanella tamlensis DSM 26879
Subsystem of EMBL GEMs Loktanella tamlensis DSM 26879, a genome-scale metabolic model of Loktanella tamlensis DSM 26879. It holds 3 reactions and 3 genes.
The model file names no subsystems; reactions are grouped by the subsystem or pathway that their identifiers have in BiGG, VMH, KEGG or MetaCyc, so a group may be only a fragment of its pathway.

1. Adenosine 5'-phosphosulfate reductase; (APSR), EC 1.8.4.10
   Adenosine 5'-phosphosulfate + Reduced thioredoxin -> AMP + 2 H+ + Sulfite + Oxidized thioredoxin  (cytosol)
   Genes: WP_090197243.1

2. FMNH2 dependent monooxygenase (FDMOtau)
   Reduced FMN + O2 + Taurine -> Aminoacetaldehyde + FMN + H+ + H2O + Sulfite  (cytosol)
   Genes: WP_090201018.1

3. Aminoacetaldehyde oxidation (ALDD31)
   Aminoacetaldehyde + H2O + NAD+ -> Glycine + 2 H+ + NADH  (cytosol)
   Genes: WP_090200187.1